L-histidine biosynthesis in Pseudoduganella lutea

Class: Amino-acid biosynthesis. Proteins placed by automatic annotation (unreviewed entries).

Sub-pathway: L-histidine from 5-phospho-alpha-D-ribose 1-diphosphate
Step 1 of 9: ATP phosphoribosyltransferase (EC 2.4.2.17). Genes: hisG (EWM63_13960, A0A4P6L052)
  1-(5-phospho-beta-D-ribosyl)-ATP + diphosphate = 5-phospho-alpha-D-ribose 1-diphosphate + ATP [RHEA:18473]
Step 2 of 9: phosphoribosyl-ATP diphosphatase (EC 3.6.1.31). Genes: hisE (EWM63_14005, A0A4P6KYF1)
  1-(5-phospho-beta-D-ribosyl)-ATP + H2O = 1-(5-phospho-beta-D-ribosyl)-5'-AMP + diphosphate + H(+) [RHEA:22828]
Step 3 of 9: phosphoribosyl-AMP cyclohydrolase (EC 3.5.4.19); phosphoribosyl-ATP diphosphatase (EC 3.6.1.31). Genes: hisI (EWM63_14000, A0A4P6KY24)
  1-(5-phospho-beta-D-ribosyl)-5'-AMP + H2O = 1-(5-phospho-beta-D-ribosyl)-5-[(5-phospho-beta-D-ribosylamino)methylideneamino]imidazole-4-carboxamide [RHEA:20049]
  1-(5-phospho-beta-D-ribosyl)-ATP + H2O = 1-(5-phospho-beta-D-ribosyl)-5'-AMP + diphosphate + H(+) [RHEA:22828]
Step 4 of 9: 1-(5-phosphoribosyl)-5-[(5-phosphoribosylamino)methylideneamino]imidazole-4-carboxamide isomerase (EC 5.3.1.16). Genes: hisA (EWM63_13990, A0A4P6KYK7)
  1-(5-phospho-beta-D-ribosyl)-5-[(5-phospho-beta-D-ribosylamino)methylideneamino]imidazole-4-carboxamide = 5-[(5-phospho-1-deoxy-D-ribulos-1-ylimino)methylamino]-1-(5-phospho-beta-D-ribosyl)imidazole-4-carboxamide [RHEA:15469]
Step 5 of 9: imidazole glycerol-phosphate synthase (EC 4.3.2.10). Genes: hisF (EWM63_13995, A0A4P6KYV5)
  5-[(5-phospho-1-deoxy-D-ribulos-1-ylimino)methylamino]-1-(5-phospho-beta-D-ribosyl)imidazole-4-carboxamide + L-glutamine = D-erythro-1-(imidazol-4-yl)glycerol 3-phosphate + 5-amino-1-(5-phospho-beta-D-ribosyl)imidazole-4-carboxamide + L-glutamate + H(+) [RHEA:24793]
Step 5 of 9: imidazole glycerol-phosphate synthase (EC 4.3.2.10); glutaminase (EC 3.5.1.2). Genes: hisH (EWM63_13985, A0A4V0Z3M5)
  5-[(5-phospho-1-deoxy-D-ribulos-1-ylimino)methylamino]-1-(5-phospho-beta-D-ribosyl)imidazole-4-carboxamide + L-glutamine = D-erythro-1-(imidazol-4-yl)glycerol 3-phosphate + 5-amino-1-(5-phospho-beta-D-ribosyl)imidazole-4-carboxamide + L-glutamate + H(+) [RHEA:24793]
  L-glutamine + H2O = L-glutamate + NH4(+) [RHEA:15889]
Step 6 of 9: imidazoleglycerol-phosphate dehydratase (EC 4.2.1.19). Genes: hisB (EWM63_13980, A0A4P6KZC4)
  D-erythro-1-(imidazol-4-yl)glycerol 3-phosphate = 3-(imidazol-4-yl)-2-oxopropyl phosphate + H2O [RHEA:11040]
Step 7 of 9: histidinol-phosphate transaminase (EC 2.6.1.9). Genes: hisC (EWM63_06195, A0A4P6KU57), hisC (EWM63_13975, A0A4P6KXQ1)
  L-histidinol phosphate + 2-oxoglutarate = 3-(imidazol-4-yl)-2-oxopropyl phosphate + L-glutamate [RHEA:23744]
Step 9 of 9: histidinol dehydrogenase (EC 1.1.1.23). Genes: hisD (EWM63_13965, A0A4P6KXQ7)
  L-histidinol + 2 NAD(+) + H2O = L-histidine + 2 NADH + 3 H(+) [RHEA:20641]

Not placed at a step:
Other members. Genes: hisZ (EWM63_20810, A0A4P6L1F9)
